Organism: Mimulus guttatus
Source: PlantRegMap
Method: promoter motif matches that lie in conserved elements or pass the FunTFBS conservation filter

Targets with a functional binding site (FunTFBS) (19):
Migut.A00694 Migut.B01059 Migut.B01752 Migut.E00186 Migut.E00259 Migut.G00275 Migut.G00735 Migut.H01880 Migut.I00052 Migut.J00683 Migut.J01263 Migut.K01391 Migut.K01433 Migut.L00698 Migut.L00699 Migut.L01500 Migut.L01925 Migut.M01783 Migut.N02180

Targets with a motif in a conserved element (84):
Migut.A00050, Migut.A00067, Migut.A00213, Migut.B00643, Migut.B00777, Migut.B00815, Migut.B00921, Migut.B01683, Migut.B01727, Migut.B01768, Migut.B01875, Migut.C00024, Migut.C00619, Migut.C00704, Migut.C01260, Migut.D00459, Migut.D00460, Migut.D00670, Migut.D00705, Migut.D00716, Migut.D00925, Migut.D00938, Migut.D01344, Migut.D01350, Migut.D01417,
Migut.D01424, Migut.E00182, Migut.E00371, Migut.E00447, Migut.E01099, Migut.E01194, Migut.E01512, Migut.E01573, Migut.F00168, Migut.F01394, Migut.F01415, Migut.F01597, Migut.G00657, Migut.G00674, Migut.G00962, Migut.G01096, Migut.H01672, Migut.H01683, Migut.H01858, Migut.H01986, Migut.H02317, Migut.I00713, Migut.I01037, Migut.I01039, Migut.I01105,
Migut.J00140, Migut.J00297, Migut.J00305, Migut.J00606, Migut.J00615, Migut.J00732, Migut.J01361, Migut.J01646, Migut.J01749, Migut.K00179, Migut.K01002, Migut.K01118, Migut.K01161, Migut.L00088, Migut.L00336, Migut.L00740, Migut.L01523, Migut.M00237, Migut.M01323, Migut.M01579, Migut.M01958, Migut.N00750, Migut.N01097, Migut.N01374, Migut.N01439,
Migut.N01701, Migut.N02192, Migut.N02309, Migut.N02547, Migut.N02660, Migut.O00082, Migut.O00083, Migut.O00089, Migut.O00525

Regulon: Migut.E00578 targets
